Photosynthesis > photophosphorylation > cytochrome b6/f complex > assembly > CCB cytochrome b6 maturation system (system IV) > assembly factor (CCB4)
Manihot esculenta, MapMan bin assignment (MapMan store resource 540)

Identifier: 1.1.2.9.1.4
Parent bin: Photosynthesis > photophosphorylation > cytochrome b6/f complex > assembly > CCB cytochrome b6 maturation system (system IV)

Genes assigned to this bin (1):
- LOC110615973 (protein COFACTOR ASSEMBLY OF COMPLEX C SUBUNIT B CCB4, chloroplastic)
